Pentose phosphate pathway in Antricoccus suffuscus

Class: Carbohydrate degradation. Proteins placed by automatic annotation (unreviewed entries).

Sub-pathway: D-glyceraldehyde 3-phosphate and beta-D-fructose 6-phosphate from D-ribose 5-phosphate and D-xylulose 5-phosphate (non-oxidative stage)
Step 2 of 3: transaldolase (EC 2.2.1.2). Genes: tal (CLV47_102421, A0A2T1A551)
  D-sedoheptulose 7-phosphate + D-glyceraldehyde 3-phosphate = D-erythrose 4-phosphate + beta-D-fructose 6-phosphate [RHEA:17053]

Sub-pathway: D-ribulose 5-phosphate from D-glucose 6-phosphate (oxidative stage)
Step 1 of 3: glucose-6-phosphate dehydrogenase (NADP(+)) (EC 1.1.1.49); glucose-6-phosphate dehydrogenase [NAD(P)(+)] (EC 1.1.1.363). Genes: zwf (CLV47_108141, A0A2T0ZZK8), zwf (CLV47_102419, A0A2T1A5W7)
  D-glucose 6-phosphate + NADP(+) = 6-phospho-D-glucono-1,5-lactone + NADPH + H(+) [RHEA:15841]
Step 2 of 3: 6-phosphogluconolactonase (EC 3.1.1.31). Genes: pgl (CLV47_102417, A0A2T1A562)
  6-phospho-D-glucono-1,5-lactone + H2O = 6-phospho-D-gluconate + H(+) [RHEA:12556]
Step 3 of 3: phosphogluconate dehydrogenase (NADP(+)-dependent, decarboxylating) (EC 1.1.1.44). Genes: CLV47_103112 (A0A2T1A391)
  6-phospho-D-gluconate + NADP(+) = D-ribulose 5-phosphate + CO2 + NADPH [RHEA:10116]
